Pathway: Sulfur metabolism - Apibacter sp. B2966
KEGG pathway apib00920
Organism: Apibacter sp. B2966 (Prokaryotes > Bacteria > Bacteroidota > Apibacter)
The steps and any description are KEGG's general ones. This genome's genes are matched to them by orthology.
Class: Metabolism > Energy metabolism

Sulfur is an essential element for life and the metabolism of organic sulfur compounds plays an important role in the global sulfur cycle. Sulfur occurs in various oxidation states ranging from +6 in sulfate to -2 in sulfide (H2S). Sulfate reduction can occur in both an energy consuming assimilatory pathway and an energy producing dissimilatory pathway. The assimilatory pathway, which is found in a wide range of organisms, produces reduced sulfur compounds for the biosynthesis of S-containing amino acids and does not lead to direct excretion of sulfide. In the dissimilatory pathway, which is restricted to obligatory anaerobic bacterial and archaeal lineages, sulfate (or sulfur) is the terminal electron acceptor of the respiratory chain producing large quantities of inorganic sulfide. Both pathways start from the activation of sulfate by reaction with ATP to form adenylyl sulfate (APS). In the assimilatory pathway APS is converted to 3'-phosphoadenylyl sulfate (PAPS) and then reduced to sulfite, and sulfite is further reduced to sulfide by the assimilatory sulfite reductase. In the dissimilatory pathway APS is directly reduced to sulfite, and sulfite is further reduced to sulfide by the dissimilatory sulfite reductase. The capacity for oxidation of sulfur is quite widespread among bacteria and archaea, comprising phototrophs and chemolithoautotrophs. The SOX (sulfur-oxidation) system is a well-known sulfur oxidation pathway and is found in both photosynthetic and non-photosynthetic sulfur-oxidizing bacteria. Green sulfur bacteria and purple sulfur bacteria carry out anoxygenic photosynthesis with reduced sulfur compounds such as sulfide and elemental sulfur, as well as thiosulfate (in some species with the SOX system), as the electron donor for photoautotrophic growth. In some chemolithoautotrophic sulfur oxidizers (such as Thiobacillus denitrificans), it has been suggested that dissimilatory sulfur reduction enzymes operate in the reverse direction, forming a sulfur oxidation pathway from sulfite to APS and then to sulfate.

Cysteine biosynthesis, serine => cysteine (module M00021, complete in this genome):
1) L-Serine => O-Acetyl-L-serine. L-Serine + Acetyl-CoA <=> O-Acetyl-L-serine + CoA (R00586, EC 2.3.1.30). Catalysed by serine O-acetyltransferase: G8C43_02295, G8C43_06870.
2) O-Acetyl-L-serine + Hydrogen sulfide => L-Cysteine. O-Acetyl-L-serine + Hydrogen sulfide <=> L-Cysteine + Acetate (R00897, EC 2.5.1.47). Catalysed by cysteine synthase: cysK (G8C43_02290).

Further reactions:
* Sulfite <=> Hydrogen sulfide. Hydrogen sulfide + 3 NADP+ + 3 H2O <=> Sulfite + 3 NADPH + 3 H+ (R00858, EC 1.8.1.2). Catalysed by sulfite reductase (NADPH) flavoprotein alpha-component: G8C43_04415.
* 3'-Phosphoadenylyl sulfate => Adenylyl sulfate. 3'-Phosphoadenylyl sulfate + H2O <=> Adenylyl sulfate + Orthophosphate (R00508, EC 3.1.3.7). Catalysed by 3'(2'), 5'-bisphosphate nucleotidase: G8C43_04315; bifunctional oligoribonuclease and PAP phosphatase NrnA: G8C43_00150.
* L-Homocysteine => Hydrogen sulfide. L-Homocysteine + H2O <=> Hydrogen sulfide + Ammonia + 2-Oxobutanoate (R01283, EC 4.4.1.2). Catalysed by cystathionine gamma-lyase / homocysteine desulfhydrase: G8C43_00490.

Modules complete in this genome:
* Cysteine biosynthesis, serine => cysteine (M00021)
